# Mycobacterium malmoense ATCC 29571

Carbohydrate-active enzymes of this genome, by CAZy family (locus or protein name [GenBank protein]).
Taxonomy ID: 1780
Lineage: cellular organisms; Bacteria; Bacillati; Actinomycetota; Actinomycetes; Mycobacteriales; Mycobacteriaceae; Mycobacterium
Glycoside Hydrolases (GH) in 36 proteins; GlycosylTransferases (GT) in 49 proteins; Carbohydrate Esterases (CE) in 14 proteins; Carbohydrate-Binding Modules (CBM) in 7 proteins

GH3 (2): K3U93_01785 [QZA19839.1]; K3U93_02195 (fragment) [QZA18058.1]
GH5 (1): K3U93_23740 [QZA17533.1]
GH6 (1): K3U93_00335 [QZA17751.1]
GH13 (5): K3U93_10925 (TreY) [QZA19567.1]; K3U93_17405 [QZA16440.1]; K3U93_01250 (TreS) [QZA17903.1]; K3U93_12740 [QZA15653.1]; K3U93_16330 [QZA16253.1]
GH15 (2): K3U93_11465 [QZA19656.1]; K3U93_15880 [QZA16179.1]
GH16 (2): K3U93_02580 [QZA18125.1]; K3U93_13105 [QZA15718.1]
GH38 (1): K3U93_04105 [QZA18393.1]
GH57 (1): K3U93_07425 [QZA19949.1]
GH65 (2): K3U93_06545 (OtsB) [QZA18819.1]; K3U93_04900 [QZA18537.1]
GH76 (1): K3U93_02815 [QZA18164.1]
GH77 (1): K3U93_12205 (MalQ) [QZA19779.1]
GH92 (1): K3U93_20430 [QZA16953.1]
GH176 (1): K3U93_14145 [QZA15891.1]
GH178 (1): K3U93_13130 [QZA15721.1]
GH183 (2): K3U93_20065 [QZA16891.1]; K3U93_23455 [QZA20314.1]
GHnc (8): K3U93_19355 [QZA20228.1]; K3U93_24505 [QZA20330.1]; K3U93_13330 [QZA15753.1]; K3U93_13150 [QZA15724.1]; K3U93_16800 [QZA16331.1]; K3U93_16195 [QZA16232.1]; K3U93_12830 [QZA15668.1]; K3U93_18065 [QZA16552.1]
GT1 (5): K3U93_09120 [QZA19259.1]; K3U93_19520 (fragment) [QZA16802.1]; K3U93_19525 (fragment) [QZA16803.1]; K3U93_08765 [QZA19198.1]; K3U93_10745 [QZA19538.1]
GT2 (9): K3U93_20690 [QZA20263.1]; K3U93_23020 [QZA17414.1]; K3U93_04290 (MftF) [QZA18427.1]; K3U93_24150 [QZA17605.1]; K3U93_05755 [QZA18689.1]; K3U93_13730 [QZA15820.1]; K3U93_19405 [QZA16783.1]; K3U93_10720 [QZA19535.1]; K3U93_24000 [QZA17577.1]
GT4 (11): K3U93_02015 [QZA18031.1]; K3U93_15085 [QZA16048.1]; K3U93_14150 [QZA15892.1]; K3U93_18130 (GlgA) [QZA16565.1]; K3U93_20595 [QZA16978.1]; K3U93_20960 (MshA) [QZA17047.1]; K3U93_09505 [QZA19321.1]; K3U93_07420 [QZA18963.1]; K3U93_19595 [QZA16815.1]; K3U93_14505 (PimB) [QZA15950.1]; K3U93_13140 [QZA15723.1]
GT20 (1): K3U93_22265 [QZA17275.1]
GT28 (1): K3U93_14255 (MurG) [QZA15909.1]
GT35 (2): K3U93_07215 [QZA19938.1]; K3U93_17400 (GlgP) [QZA16439.1]
GT39 (1): K3U93_19655 [QZA20237.1]
GT51 (2): K3U93_23235 (Pona2) [QZA17448.1]; K3U93_00270 [QZA17738.1]
GT53 (3): K3U93_24035 [QZA17584.1]; K3U93_24065 [QZA17590.1]; K3U93_24070 (EmbB) [QZA17591.1]
GT81 (1): K3U93_18150 [QZA16568.1]
GT83 (2): K3U93_02585 [QZA19860.1]; K3U93_11265 [QZA19623.1]
GT85 (1): K3U93_24030 [QZA17583.1]
GT87 (3): K3U93_18590 [QZA20213.1]; K3U93_10690 [QZA20017.1]; K3U93_14370 [QZA15928.1]
GT89 (1): K3U93_24135 [QZA17602.1]
GT119 (2): K3U93_14260 (FtsW) [QZA20107.1]; K3U93_00095 [QZA17708.1]
GTnc (2): K3U93_19490 [QZA16797.1]; K3U93_06680 [QZA18843.1]
GTnc+GT4 (1): K3U93_19485 [QZA20233.1]
CE1 (4): K3U93_24125 [QZA20324.1]; K3U93_01265 [QZA17906.1]; K3U93_12835 [QZA15669.1]; K3U93_24130 [QZA17601.1]
CE4 (1): K3U93_19055 [QZA16725.1]
CE5 (6): K3U93_16405 [QZA20165.1]; K3U93_04705 [QZA19894.1]; K3U93_13120 [QZA20076.1]; K3U93_13190 [QZA15731.1]; K3U93_01065 [QZA17872.1]; K3U93_23570 [QZA17502.1]
CE9 (1): K3U93_05120 (NagA) [QZA18573.1]
CE14 (2): K3U93_18460 (MshB) [QZA16618.1]; K3U93_19110 (McA) [QZA16735.1]
CBM2 (1): K3U93_13310 [QZA15749.1]
CBM13 (1): K3U93_13100 [QZA20074.1]
CBM48+GH13 (4): K3U93_17410 (GlgB) [QZA16441.1]; K3U93_06600 (GlgX) [QZA18829.1]; K3U93_10920 (TreZ) [QZA19566.1]; K3U93_10930 (GlgX) [QZA19568.1]
CBM50 (1): K3U93_16180 [QZA16230.1]